Organism: Aminobacter aminovorans KCTC 2477, genome GCF_001605015.1 (Alphaproteobacteria); 2 of 3 orthologous groups of one pathway present.

- LipA, Lipoate synthase (COG0320; EC 2.8.1.8): AA2016_RS18835 (WP_067962324.1, 320 aa)
  [[Fe-S] cluster scaffold protein carrying a second [4Fe-4S](2+) cluster] + N(6)-octanoyl-L-lysyl-[protein] + 2 oxidized [2Fe-2S]-[ferredoxin] + 2 S-adenosyl-L-methionine + 4 H(+) = [[Fe-S] cluster scaffold protein] + N(6)-[(R)-dihydrolipoyl]-L-lysyl-[protein] + 4 Fe(3+) + 2 hydrogen sulfide + 2 5'-deoxyadenosine + 2 L-methionine + 2 reduced [2Fe-2S]-[ferredoxin]
- LipB, Lipoate-protein ligase B (COG0321; EC 2.3.1.181): AA2016_RS14675 (WP_067960788.1, 246 aa)
  octanoyl-[ACP] + L-lysyl-[protein] = N(6)-octanoyl-L-lysyl-[protein] + holo-[ACP] + H(+)
Not found in this genome: LplA (COG0095)

Pathway or system: Lipoate biosynthesis.
